Vitamin B6 metabolism - Ectobacillus sp. JY-23
KEGG pathway ecto00750
Organism: Ectobacillus sp. JY-23 (Prokaryotes > Bacteria > Bacilli > Ectobacillus)
Derived from the reference map by orthology, which does not show that the pathway is active here.
Class: Metabolism > Metabolism of cofactors and vitamins

## Reactions
2-Oxo-3-hydroxy-4-phosphobutanoate <=> O-Phospho-4-hydroxy-L-threonine. O-Phospho-4-hydroxy-L-threonine + 2-Oxoglutarate <=> 2-Oxo-3-hydroxy-4-phosphobutanoate + L-Glutamate (R05085, EC 2.6.1.52). Catalysed by phosphoserine aminotransferase: serC (MUG87_02640).
D-Ribose 5-phosphate + D-Glyceraldehyde 3-phosphate + L-Glutamine => Pyridoxal phosphate. D-Ribose 5-phosphate + D-Glyceraldehyde 3-phosphate + L-Glutamine <=> Pyridoxal phosphate + L-Glutamate + 3 H2O + Orthophosphate (R10089, EC 4.3.3.6). Catalysed by pyridoxal 5'-phosphate synthase pdxS subunit: pdxS (MUG87_12630); pyridoxal 5'-phosphate synthase pdxT subunit: pdxT (MUG87_12635).
O-Phospho-4-hydroxy-L-threonine => 4-Hydroxy-L-threonine. O-Phospho-4-hydroxy-L-threonine + H2O <=> 4-Hydroxy-L-threonine + Orthophosphate (R05086, EC 4.2.3.1). Catalysed by threonine synthase: thrC (MUG87_12100), MUG87_18385.
Pyridoxal => Pyridoxal phosphate. ATP + Pyridoxal <=> ADP + Pyridoxal phosphate (R00174, EC 2.7.1.35). Catalysed by pyridoxine kinase: pdxK (MUG87_12135).
Pyridoxine => Pyridoxine phosphate. ATP + Pyridoxine <=> ADP + Pyridoxine phosphate (R01909, EC 2.7.1.35). Catalysed by pyridoxine kinase: pdxK.
Pyridoxamine => Pyridoxamine phosphate. ATP + Pyridoxamine <=> ADP + Pyridoxamine phosphate (R02493, EC 2.7.1.35). Catalysed by pyridoxine kinase: pdxK.

## Modules complete in this genome
Pyridoxal phosphate biosynthesis, R5P + glyceraldehyde-3P + glutamine => pyridoxal-P (M00916)
